Exchange with the medium in the metabolic network seed_Seed272623_1 of Lactococcus lactis subsp. lactis (strain IL1403) (Streptococcus lactis)

- (EX_cpd00067_e): H(+) [extracellular region] <=> H(+) [model boundary]
- (EX_cpd01171_e): galactitol [extracellular region] <=> galactitol [model boundary]
- (EX_cpd00222_e): D-gluconate [extracellular region] <=> D-gluconate [model boundary]
- (EX_cpd00053_e): L-glutamine [extracellular region] <=> L-glutamine [model boundary]
- (EX_cpd00080_e): sn-glycerol 3-phosphate [extracellular region] <=> sn-glycerol 3-phosphate [model boundary]
- (EX_cpd00540_e): glycine betaine [extracellular region] <=> glycine betaine [model boundary]
- (EX_cpd00100_e): glycerol [extracellular region] <=> glycerol [model boundary]
- (EX_cpd00531_e): Hg(2+) [extracellular region] <=> Hg(2+) [model boundary]
- (EX_cpd00322_e): L-isoleucine [extracellular region] <=> L-isoleucine [model boundary]
- (EX_cpd00205_e): K(+) [extracellular region] <=> K(+) [model boundary]
- (EX_cpd00159_e): (S)-lactate [extracellular region] <=> (S)-lactate [model boundary]
- (EX_cpd00637_e): D-methionine [extracellular region] <=> D-methionine [model boundary]
- (EX_cpd00060_e): L-methionine [extracellular region] <=> L-methionine [model boundary]
- (EX_cpd00254_e): Mg(2+) [extracellular region] <=> Mg(2+) [model boundary]
- (EX_cpd00030_e): Mn(2+) [extracellular region] <=> Mn(2+) [model boundary]
- glutaconyl-CoA decarboxylase (EX_cpd00971_e): Na(+) [extracellular region] <=> Na(+) [model boundary]. EC 7.2.4.5
- (EX_cpd00075_e): nitrite [extracellular region] <=> nitrite [model boundary]
- (EX_cpd00013_e): NH4(+) [extracellular region] <=> NH4(+) [model boundary]
- (EX_cpd00355_e): beta-nicotinamide D-ribonucleotide [extracellular region] <=> beta-nicotinamide D-ribonucleotide [model boundary]
- (EX_cpd00007_e): O2 [extracellular region] <=> O2 [model boundary]
- (EX_cpd00064_e): L-ornithine [extracellular region] <=> L-ornithine [model boundary]
- (EX_cpd00118_e): putrescine [extracellular region] <=> putrescine [model boundary]
- (EX_cpd00220_e): riboflavin [extracellular region] <=> riboflavin [model boundary]
- (EX_cpd00105_e): D-ribose [extracellular region] <=> D-ribose [model boundary]
- (EX_cpd01030_e): salicin [extracellular region] <=> salicin [model boundary]
- (EX_cpd00588_e): D-sorbitol [extracellular region] <=> D-sorbitol [model boundary]
- (EX_cpd00048_e): sulfate [extracellular region] <=> sulfate [model boundary]
- (EX_cpd00264_e): spermidine [extracellular region] <=> spermidine [model boundary]
- (EX_cpd00156_e): L-valine [extracellular region] <=> L-valine [model boundary]
- (EX_cpd00309_e): xanthine [extracellular region] <=> xanthine [model boundary]
- (EX_cpd00154_e): D-xylose [extracellular region] <=> D-xylose [model boundary]
- (EX_cpd00034_e): Zn(2+) [extracellular region] <=> Zn(2+) [model boundary]
- (EX_cpd00224_e): L-arabinose [extracellular region] <=> L-arabinose [model boundary]
- (BIOMASS_EXT/EX_cpd11416_c): biomass [cytoplasm] <=> biomass [model boundary]
- (EX_cpd11582_e): Ala L Thr L [extracellular region] <=> Ala L Thr L [model boundary]
- (EX_cpd11586_e): Ala L glu L [extracellular region] <=> Ala L glu L [model boundary]
- (EX_cpd11583_e): L-alanyl-L-leucine [extracellular region] <=> L-alanyl-L-leucine [model boundary]
- (EX_cpd11581_e): Gly asn L [extracellular region] <=> Gly asn L [model boundary]
- (EX_cpd11592_e): Gly glu L [extracellular region] <=> Gly glu L [model boundary]
- (EX_cpd11588_e): Gly pro L [extracellular region] <=> Gly pro L [model boundary]
- (EX_cpd11590_e): Met L ala L [extracellular region] <=> Met L ala L [model boundary]
- (EX_cpd11576_e): L methionine R oxide [extracellular region] <=> L methionine R oxide [model boundary]
- (EX_cpd00023_e): L-glutamate [extracellular region] <=> L-glutamate [model boundary]
- (EX_cpd00138_e): D-mannose [extracellular region] <=> D-mannose [model boundary]
- (EX_cpd01914_e): L-methionine S-oxide [extracellular region] <=> L-methionine S-oxide [model boundary]
- (EX_cpd00314_e): D-mannitol [extracellular region] <=> D-mannitol [model boundary]
- (EX_cpd00009_e): phosphate [extracellular region] <=> phosphate [model boundary]
- (EX_cpd00129_e): L-proline [extracellular region] <=> L-proline [model boundary]
- (EX_cpd00076_e): sucrose [extracellular region] <=> sucrose [model boundary]
- (EX_cpd00073_e): urea [extracellular region] <=> urea [model boundary]
- (EX_cpd00305_e): thiamine [extracellular region] <=> thiamine [model boundary]
- (EX_cpd00082_e): D-fructose [extracellular region] <=> D-fructose [model boundary]
- (EX_cpd04097_e): Pb(2+) [extracellular region] <=> Pb(2+) [model boundary]
- (EX_cpd03696_e): hydroquinone O-beta-D-glucopyranoside [extracellular region] <=> hydroquinone O-beta-D-glucopyranoside [model boundary]
- (EX_cpd01242_e): 2-deoxy-D-ribose [extracellular region] <=> 2-deoxy-D-ribose [model boundary]
- (EX_cpd01329_e): alpha-maltohexaose [extracellular region] <=> alpha-maltohexaose [model boundary]
- (EX_cpd01262_e): alpha-maltotriose [extracellular region] <=> alpha-maltotriose [model boundary]
- (EX_cpd00794_e): alpha,alpha-trehalose [extracellular region] <=> alpha,alpha-trehalose [model boundary]
- (EX_cpd00492_e): N-acetyl-D-mannosamine [extracellular region] <=> N-acetyl-D-mannosamine [model boundary]
- (EX_cpd00226_e): hypoxanthine [extracellular region] <=> hypoxanthine [model boundary]
- (EX_cpd00276_e): beta-D-glucosamine [extracellular region] <=> beta-D-glucosamine [model boundary]
- (EX_cpd00122_e): N-acetyl-D-glucosamine [extracellular region] <=> N-acetyl-D-glucosamine [model boundary]
- (EX_cpd00130_e): (S)-malate [extracellular region] <=> (S)-malate [model boundary]
- (EX_cpd00092_e): Uracil [extracellular region] <=> Uracil [model boundary]
- (EX_cpd03724_e): ferrichrome [extracellular region] <=> ferrichrome [model boundary]
- (EX_cpd00039_e): L-lysine [extracellular region] <=> L-lysine [model boundary]
- (EX_cpd00107_e): L-leucine [extracellular region] <=> L-leucine [model boundary]
- (EX_cpd00179_e): D-maltose [extracellular region] <=> D-maltose [model boundary]
- (EX_cpd00027_e): D-glucose [extracellular region] <=> D-glucose [model boundary]
- (EX_cpd11597_e): Arsenobetaine [extracellular region] <=> Arsenobetaine [model boundary]
- (EX_cpd11589_e): glycyl-L-aspartate [extracellular region] <=> glycyl-L-aspartate [model boundary]
- (EX_cpd11580_e): glycyl-L-glutamine [extracellular region] <=> glycyl-L-glutamine [model boundary]
- (EX_cpd11591_e): glycyl-L-methionine [extracellular region] <=> glycyl-L-methionine [model boundary]
- (EX_cpd00281_e): 4-aminobutanoate [extracellular region] <=> 4-aminobutanoate [model boundary]
- (EX_cpd00051_e): L-arginine [extracellular region] <=> L-arginine [model boundary]
- (EX_cpd00104_e): biotin [extracellular region] <=> biotin [model boundary]
- (EX_cpd00063_e): Ca(2+) [extracellular region] <=> Ca(2+) [model boundary]. EC 3.6.3.8
- (EX_cpd01012_e): Cd(2+) [extracellular region] <=> Cd(2+) [model boundary]
- (EX_cpd01017_e): L-cysteinylglycine [extracellular region] <=> L-cysteinylglycine [model boundary]
- (EX_cpd00158_e): D-cellobiose [extracellular region] <=> D-cellobiose [model boundary]
- (EX_cpd00099_e): chloride [extracellular region] <=> chloride [model boundary]
- (EX_cpd00011_e): CO2 [extracellular region] <=> CO2 [model boundary]
- (EX_cpd00149_e): Co(2+) [extracellular region] <=> Co(2+) [model boundary]
- (EX_cpd00058_e): Cu(2+) [extracellular region] <=> Cu(2+) [model boundary]
- (EX_cpd00084_e): L-cysteine [extracellular region] <=> L-cysteine [model boundary]
- (EX_cpd00221_e): (R)-lactate [extracellular region] <=> (R)-lactate [model boundary]
- (EX_cpd00001_e): H2O [extracellular region] <=> H2O [model boundary]
- (EX_cpd10515_e): Fe(2+) [extracellular region] <=> Fe(2+) [model boundary]
- (EX_cpd10516_e): Fe(3+) [extracellular region] <=> Fe(3+) [model boundary]
- (EX_cpd11585_e): L-alanylglycine [extracellular region] <=> L-alanylglycine [model boundary]
- (EX_cpd11593_e): L-alanyl-L-aspartate [extracellular region] <=> L-alanyl-L-aspartate [model boundary]
- (EX_cpd15605_e): Gly-Phe [extracellular region] <=> Gly-Phe [model boundary]
- (EX_cpd08306_e): Butyro-betaine [extracellular region] <=> Butyro-betaine [model boundary]
- (EX_cpd15603_e): Gly-Cys [extracellular region] <=> Gly-Cys [model boundary]
- (EX_cpd15606_e): Gly-Tyr [extracellular region] <=> Gly-Tyr [model boundary]
- (EX_cpd11587_e): L-alanyl-L-glutamine [extracellular region] <=> L-alanyl-L-glutamine [model boundary]
- (EX_cpd08305_e): Crotono-betaine [extracellular region] <=> Crotono-betaine [model boundary]
- (EX_cpd11584_e): L-alanyl-L-histidine [extracellular region] <=> L-alanyl-L-histidine [model boundary]
- (EX_cpd15604_e): glycyl-L-leucine [extracellular region] <=> glycyl-L-leucine [model boundary]
